MapMan bin: Lipid metabolism > sphingolipid biosynthesis > serine C-palmitoyltransferase complex > catalytic subunit LCB1
Species: Spirodela polyrhiza
Database: MapMan bin assignment (PLAZA 5.0)
Identifier: 5.4.1.1
Parent bin: Lipid metabolism > sphingolipid biosynthesis > serine C-palmitoyltransferase complex

Genes assigned to this bin (1):
- Spipo17G0023700
